One subsystem of EMBL GEMs Paenibacillus borealis DSM 13188, a genome-scale metabolic model of Paenibacillus borealis DSM 13188: 103 reactions and 120 genes.
The model file names no subsystems; reactions are grouped by the subsystem or pathway that their identifiers have in BiGG, VMH, KEGG or MetaCyc, so a group may be only a fragment of its pathway.

reaction | equation | compartment | EC | gene rule | PMID
S-Propane-1,2-diol facilitated transport | (S)-Propane-1,2-diol [extracellular space] <-> (S)-Propane-1,2-diol [cytosol] | several | - | - | -
Lacaldehyde reductase (S-propane-1,2-diol forming) | H+ + L-Lactaldehyde + NADH <-> (S)-Propane-1,2-diol + NAD+ | cytosol | 1.1.1.77 | WP_042216914.1 | -
2hh24dd hydratase | H2O + 2-Hydroxyhepta-2-4-dienedioate -> 2,4-Dihydroxyhept-2-enedioate | cytosol | - | WP_042210730.1 | -
2,4-dihydroxyhept-2-ene-1,7-dioic acid aldolase | 2,4-Dihydroxyhept-2-enedioate -> Pyruvate + Succinic semialdehyde | cytosol | 4.1.2.52 | - | -
5-dehydro-D-gluconate reductase | 5-Dehydro-D-gluconate + H+ + NADPH <-> D-Gluconate + NADP+ | cytosol | 1.1.1.69 | WP_042213517.1 or WP_042218909.1 | -
Arbutin 6-phosphate glucohydrolase | Arbutin 6-phosphate + H2O -> D-Glucose 6-phosphate + Hydroquinone | cytosol | 3.2.1.86 | WP_042210071.1 or WP_042213185.1 or WP_042217490.1 | -
Phosphoglucomutase | D-Glucose 1-phosphate <-> D-Glucose 6-phosphate | cytosol | 5.4.2.5 | WP_039294242.1 or WP_042211487.1 or WP_052429704.1 | -
Acetyl-CoA:acetoacetyl-CoA transferase | Acetoacetate + Acetyl-CoA -> Acetoacetyl-CoA + Acetate | cytosol | 2.8.3.8 | WP_042216138.1 and WP_099052490.1 | -
N-acetylmuramate 6-phosphate hydrolase | N-acetylmuramate 6-phosphate + H2O -> N-Acetyl-D-glucosamine 6-phosphate + D-Lactate | cytosol | 4.2.1.126 | WP_042215045.1 | -
N-acetylglucosamine-6-phosphate deacetylase | N-Acetyl-D-glucosamine 6-phosphate + H2O -> Acetate + D-Glucosamine 6-phosphate | cytosol | 3.5.1.25 | WP_042214060.1 or WP_042217200.1 | -
Glucosamine-6-phosphate deaminase | D-Glucosamine 6-phosphate + H2O -> D-Fructose 6-phosphate + Ammonium | cytosol | 3.5.99.6 | WP_042211832.1 or WP_042220014.1 | -
D-fructose 6-phosphate phosphatase | D-Fructose 6-phosphate + H2O -> D-Fructose + Phosphate | cytosol | - | WP_042210150.1 or WP_042213689.1 | -
Hexokinase (D-fructose:ATP) | ATP + D-Fructose -> ADP + D-Fructose 6-phosphate + H+ | cytosol | 2.7.1.4 | WP_042211566.1 or WP_042217410.1 | -
Mannitol-1-phosphate 5-dehydrogenase | D-Mannitol 1-phosphate + NAD+ <-> D-Fructose 6-phosphate + H+ + NADH | cytosol | 1.1.1.17 | WP_042211348.1 | -
Mannose-6-phosphate isomerase | D-Mannose 6-phosphate <-> D-Fructose 6-phosphate | cytosol | 5.3.1.8 | WP_042210143.1 or WP_042210787.1 or WP_042211113.1 | -
Sorbitol-6-phosphate dehydrogenase | NAD+ + D-Sorbitol 6-phosphate <-> D-Fructose 6-phosphate + H+ + NADH | cytosol | 1.1.1.140 | WP_042216540.1 | -
Xylose isomerase | D-Glucose <-> D-Fructose | cytosol | 5.3.1.5 | WP_042217700.1 | -
N-acetylmannosamine 6-phosphate epimerase | N-Acetyl-D-mannosamine 6-phosphate <-> N-Acetyl-D-glucosamine 6-phosphate | cytosol | 5.1.3.9 | WP_042210915.1 or WP_042219584.1 | -
Alcohol dehydrogenase (methanol) | Methanol + NAD+ <-> Formaldehyde + H+ + NADH | cytosol | 1.1.1.244 | WP_042216914.1 | -
Alcohol dehydrogenase (glycerol) | D-Glyceraldehyde + H+ + NADH <-> Glycerol + NAD+ | cytosol | 1.1.1.72 | WP_042214660.1 | -
Glycerol dehydrogenase | Glycerol + NAD+ -> Dihydroxyacetone + H+ + NADH | cytosol | 1.1.1.6 | WP_042210813.1 | -
Glycerol kinase | ATP + Glycerol -> ADP + Glycerol 3-phosphate + H+ | cytosol | 2.7.1.30 | WP_042215590.1 | -
Glycerol-3-phosphatase | Glycerol 3-phosphate + H2O -> Glycerol + Phosphate | cytosol | 3.1.3.21 | WP_042210150.1 or WP_042213689.1 | -
Alcohol dehydrogenase (butanol) | NAD+ + Butanol <-> Butanal + H+ + NADH | cytosol | 1.1.1, 1.1.1.- | WP_042214660.1 or WP_042216914.1 | -
Allantoate amidohydrolase | Allantoate + 2 H+ + 2 H2O -> CO2 + 2 Ammonium + (-)-Ureidoglycolate | cytosol | 3.5.3.9 | WP_042219082.1 or WP_099052529.1 | -
Altronate hydrolase | D-Altronate -> 2-Dehydro-3-deoxy-D-gluconate + H2O | cytosol | 4.2.1.7 | WP_042216104.1 | -
2-dehydro-3-deoxygluconokinase | 2-Dehydro-3-deoxy-D-gluconate + ATP -> 2-Dehydro-3-deoxy-D-gluconate 6-phosphate + ADP + H+ | cytosol | 2.7.1.45 | WP_042216880.1 | -
N-acetyl-D-mannosamine kinase | N-Acetyl-D-mannosamine + ATP -> N-Acetyl-D-mannosamine 6-phosphate + ADP + H+ | cytosol | 2.7.1.60 | WP_042132736.1 | -
L-fucose isomerase | D Arabinose <-> D-Ribulose | cytosol | 5.3.1.3 | WP_042211525.1 or WP_042216119.1 | -
L-arabinose isomerase | L-Arabinose <-> L-Ribulose | cytosol | 5.3.1.4 | WP_042218534.1 | -
L-ribulokinase (L-ribulose) | ATP + L-Ribulose -> ADP + H+ + L-Ribulose 5-phosphate | cytosol | 2.7.1.16 | WP_042218538.1 | -
L-ribulose-phosphate 4-epimerase | L-Ribulose 5-phosphate <-> D-Xylulose 5-phosphate | cytosol | 5.1.3.4 | WP_042218536.1 | -
6-phospho-beta-glucosidase | H2O + 6pgg c -> D-Glucose 6-phosphate + D-Glucose | cytosol | - | WP_042210071.1 or WP_042213185.1 | -
Acetyl-CoA:butyrate-CoA transferase | Acetyl-CoA + Butyrate (n-C4:0) -> Acetate + Butanoyl-CoA | cytosol | 2.8.3.8 | WP_042216138.1 and WP_099052490.1 | -
3,5-cyclic-nucleotide phosphodiesterase | H2O + Cyclic diguanosine monophosphate -> H+ + 5-Phosphoguanylyl(3->5)guanosine | cytosol | - | WP_042210284.1 or WP_042210646.1 or WP_042211144.1 or WP_042211664.1 or WP_042211691.1 or WP_042211821.1 or WP_042217762.1 or WP_042219672.1 or WP_081971877.1 | -
Cytidine hydrolase | Cytidine + H2O -> Cytosine + D-Ribose | cytosol | 3.2.2.8 | WP_042210671.1 or WP_042217569.1 | -
Ribokinase | ATP + D-Ribose -> ADP + H+ + Alpha-D-Ribose 5-phosphate | cytosol | 2.7.1.15 | WP_081971903.1 | -
Phosphopentomutase | Alpha-D-Ribose 1-phosphate <-> Alpha-D-Ribose 5-phosphate | cytosol | 5.4.2, 5.4.2.2, 5.4.2.7 | WP_042215720.1 | -
Ribose 5-phosphate phosphatase | H2O + Alpha-D-Ribose 5-phosphate -> Phosphate + D-Ribose | cytosol | - | WP_042210150.1 or WP_042213689.1 | -
L-fucose isomerase | L-Fucose <-> L-fuculose | cytosol | 5.3.1.3 | WP_042216119.1 | -
L-fuculokinase | ATP + L-fuculose -> ADP + L-Fuculose 1-phosphate + H+ | cytosol | 2.7.1.51 | - | -
L-fuculose 1-phosphate aldolase | L-Fuculose 1-phosphate <-> Dihydroxyacetone phosphate + L-Lactaldehyde | cytosol | 4.1.2.17 | WP_042216115.1 | -
Alkaline phosphatase | Dihydroxyacetone phosphate + H2O -> Dihydroxyacetone + Phosphate | cytosol | 3.1.3.2 | WP_042217954.1 | -
Rhamnulose-1-phosphate aldolase | L-Rhamnulose 1-phosphate <-> Dihydroxyacetone phosphate + L-Lactaldehyde | cytosol | 4.1.2.19 | WP_042214653.1 | -
Tagatose-bisphosphate aldolase | D-Tagatose 1,6-biphosphate <-> Dihydroxyacetone phosphate + Glyceraldehyde 3-phosphate | cytosol | 4.1.2.40 | - | -
Lactaldehyde dehydrogenase | H2O + L-Lactaldehyde + NAD+ -> 2 H+ + L-Lactate + NADH | cytosol | 1.2.1.22 | WP_042219540.1 | -
Beta-fructofuranosidase | H2O + Sucrose 6-phosphate -> D-Fructose + D-Glucose 6-phosphate | cytosol | 3.2.1.26 | WP_042216412.1 or WP_081972177.1 | -
Fructose-1-phosphate kinase | ATP + D-Fructose 1-phosphate -> ADP + D-Fructose 1,6-bisphosphate + H+ | cytosol | 2.7.1.56 | WP_042216067.1 | -
D-galactose 1-phosphatase | Alpha-D-Galactose 1-phosphate + H2O -> D-Galactose + Phosphate | periplasm | 3.1.3.94 | WP_042218487.1 | -
A-galactosidase (melibiose) | H2O + Melibiose -> D-Galactose + D-Glucose | cytosol | 3.2.1.22 | WP_042210669.1 or WP_042211635.1 or WP_042211641.1 or WP_042213878.1 or WP_081972162.1 | -
Galactokinase | ATP + D-Galactose <-> ADP + Alpha-D-Galactose 1-phosphate + H+ | cytosol | 2.7.1.6 | WP_042211491.1 or WP_042218097.1 | -
UDPglucose--hexose-1-phosphate uridylyltransferase | Alpha-D-Galactose 1-phosphate + UDPglucose <-> D-Glucose 1-phosphate + UDPgalactose | cytosol | 2.7.7.12 | - | -
UDPglucose 4-epimerase | UDPglucose <-> UDPgalactose | cytosol | 5.1.3.2 | WP_042135011.1 or WP_042139752.1 or WP_042211680.1 or WP_042217117.1 or WP_042217249.1 or WP_042218063.1 or WP_042220161.1 | -
Galactitol-1-phosphate dehydrogenase | Galactitol 1-phosphate + NAD+ <-> H+ + NADH + D-Tagatose 6-phosphate | cytosol | 1.1.1.251, 1.1.1. | - | -
Phosphofructokinase | ATP + D-Tagatose 6-phosphate -> ADP + H+ + D-Tagatose 1,6-biphosphate | cytosol | 2.7.1.56 | WP_042212012.1 | -
Glucuronate isomerase (D-glucuronate) | D-Glucuronate <-> D-Fructuronate | cytosol | 5.3.1.12 | WP_042213520.1 or WP_042216106.1 | -
Mannonate oxidoreductase | D-Mannonate + NAD+ <-> D-Fructuronate + H+ + NADH | cytosol | 1.1.1.57 | WP_042216220.1 | -
Glucuronate isomerase (D-galacturonate) | D-Galacturonate <-> D-Tagaturonate | cytosol | 5.3.1.12 | WP_042213520.1 or WP_042216106.1 | -
Tagaturonate reductase | D-Altronate + NAD+ <-> H+ + NADH + D-Tagaturonate | cytosol | 1.1.1.58 | WP_081972161.1 | -
Hydroxypyruvate isomerase | Hydroxypyruvate <-> 2-Hydroxy-3-oxopropanoate | cytosol | 5.3.1.22 | - | -
Tartronate semialdehyde reductase | 2-Hydroxy-3-oxopropanoate + H+ + NADH <-> (R)-Glycerate + NAD+ | cytosol | 1.1.1.60 | WP_042211046.1 | -
Hydroxypyruvate reductase (NADH) | H+ + Hydroxypyruvate + NADH -> (R)-Glycerate + NAD+ | cytosol | 1.1.1.81 | WP_042211286.1 or WP_042215578.1 | -
Acetyl-CoA:hexanoate-CoA transferase | Acetyl-CoA + Hexanoate (n-C6:0) -> Acetate + Hexanoyl-CoA (n-C6:0CoA) | cytosol | 2.8.3.8 | WP_042216138.1 and WP_099052490.1 | -
L-idonate 5-dehydrogenase | 5-Dehydro-D-gluconate + H+ + NADH <-> L-Idonate + NAD+ | cytosol | 1.1.1.366 | - | -
Ketoinositol reductase | Myo-Inositol + NADP+ <-> H+ + NADPH + 2-Inosose | cytosol | - | WP_042210984.1 or WP_042211786.1 | -
B-galactosidase | H2O + Lactose -> D-Galactose + D-Glucose | cytosol | 3.2.1.23 | WP_042211683.1 or WP_042214733.1 or WP_042216210.1 or WP_042217086.1 or WP_052429784.1 or WP_081972427.1 or WP_099052459.1 | -
B-galactosidase | H2O + Lactose -> D-Galactose + D-Glucose | periplasm | 3.2.1.23 | WP_042217086.1 | -
Lyxose isomerase | L-Lyxose -> L-Xylulose | cytosol | 5.3.1.- | - | -
L-xylulokinase | ATP + L-Xylulose -> ADP + H+ + L-Xylulose 5-phosphate | cytosol | 2.7.1.53 | - | -
L-xylulose 5-phosphate 3-epimerase | L-Xylulose 5-phosphate -> L-Ribulose 5-phosphate | cytosol | 5.1.3.22 | WP_042218536.1 | -
2-O-alpha-mannosyl-6-phosphate-D-glycerate hydrolase | H2O + 2(alpha-D-Mannosyl-6-phosphate)-D-glycerate -> (R)-Glycerate + D-Mannose 6-phosphate | cytosol | 3.2.1.170 | WP_042213928.1 | -
Mannose 6-phosphate phosphatase | H2O + D-Mannose 6-phosphate -> D-Mannose + Phosphate | cytosol | - | WP_042210150.1 or WP_042213689.1 or WP_042214481.1 | -
Hexokinase (D-mannose:ATP) | ATP + D-Mannose -> ADP + H+ + D-Mannose 6-phosphate | cytosol | 2.7.1.7 | - | -
Phosphomannomutase | D-Mannose 1-phosphate <-> D-Mannose 6-phosphate | cytosol | 5.4.2.8 | WP_042218101.1 | -
2-methylcitrate dehydratase | 2-Methylcitrate -> Cis-2-Methylaconitate + H2O | cytosol | 4.2.1.79 | - | -
2-methylisocitrate dehydratase | Cis-2-Methylaconitate + H2O <-> Methylisocitrate | cytosol | 4.2.1.99 | WP_042210408.1 | -
Maltodextrin glucosidase (maltoheptaose) | H2O + Maltoheptaose -> D-Glucose + Maltohexaose | cytosol | 3.2.1.20 | WP_042211630.1 or WP_042211635.1 or WP_081972162.1 or WP_081972198.1 | -
Maltodextrin glucosidase (maltohexaose) | H2O + Maltohexaose -> D-Glucose + Maltopentaose | cytosol | 3.2.1.20 | WP_042211630.1 or WP_042211635.1 or WP_081972162.1 or WP_081972198.1 | -
Maltodextrin glucosidase (maltopentaose) | H2O + Maltopentaose -> D-Glucose + Maltotetraose | cytosol | 3.2.1.74 | WP_042211630.1 or WP_042211635.1 or WP_081972162.1 or WP_081972198.1 | -
Maltodextrin glucosidase (maltotetraose) | H2O + Maltotetraose -> D-Glucose + Maltotriose | cytosol | - | WP_042211630.1 or WP_042211635.1 or WP_042214415.1 or WP_081972162.1 or WP_081972198.1 | -
Maltodextrin glucosidase (maltotriose) | H2O + Maltotriose -> D-Glucose + Maltose | cytosol | 3.2.1.20 | WP_042211630.1 or WP_042211635.1 or WP_042214415.1 or WP_081972162.1 or WP_081972198.1 | -
Maltose trehalose isomerase | Trehalose <-> Maltose | cytosol | 5.4.99.16 | - | -
D-mannonate hydrolyase | D-Mannonate -> 2-Dehydro-3-deoxy-D-gluconate + H2O | cytosol | 4.2.1.8 | WP_042216219.1 | -
2-Oxobutanoate formate lyase | 2-Oxobutanoate + CoA -> Formate + Propanoyl-CoA | cytosol | 2.3.1.54 | WP_042215996.1 and WP_042215997.1 | -
Pyruvate synthase | 2-Oxobutanoate + CoA + Ferredoxin (oxidized form 4:2) <-> CO2 + H+ + Propanoyl-CoA + Ferredoxin (reduced form 4:2) | cytosol | - | - | -
4-methyl-2-oxopentaoate dehydrogenase (ferredoxin) | 4-Methyl-2-oxopentanoate + CoA + Ferredoxin (oxidized form 4:2) <-> CO2 + H+ + Isovaleryl-CoA + Ferredoxin (reduced form 4:2) | cytosol | - | - | -
3-methyl-2-oxopentanoate dehydrogenase (ferredoxin) | (S)-3-Methyl-2-oxopentanoate + CoA + Ferredoxin (oxidized form 4:2) <-> CO2 + H+ + 2-Methylbutanoyl-CoA + Ferredoxin (reduced form 4:2) | cytosol | - | - | -
Phosphate acetyltransferase | Phosphate + Propanoyl-CoA -> CoA + Propanoyl phosphate | cytosol | 2.3.1.8 | - | -
Propionate kinase | ADP + Propanoyl phosphate <-> ATP + Propionate (n-C3:0) | cytosol | 2.7.2.15 | WP_042215445.1 | -
Phenylacetate-CoA ligase | ATP + CoA + Phenylacetic acid -> AMP + Phenylacetyl-CoA + Diphosphate | cytosol | 6.2.1.30 | WP_042211220.1 or WP_042212539.1 | -
Phosphoglycolate phosphatase | 2-Phosphoglycolate + H2O -> Glycolate + Phosphate | cytosol | 3.1.3.18 | WP_042210003.1 or WP_042213541.1 | -
Glycolate oxidase | Glycolate + Ubiquinone-8 -> Glyoxylate + Ubiquinol-8 | cytosol | - | WP_042213215.1 | -
Glycolate oxidase | Glycolate + Menaquinone 8 -> Glyoxylate + Menaquinol 8 | cytosol | - | WP_042213215.1 | -
Glycolate oxidase | 2-Demethylmenaquinone 8 + Glycolate -> 2-Demethylmenaquinol 8 + Glyoxylate | cytosol | - | WP_042213215.1 | -
Phosphopentomutase 2 (deoxyribose) | 2-Deoxy-D-ribose 1-phosphate <-> 2-Deoxy-D-ribose 5-phosphate | cytosol | 5.4.2.7 | WP_042215720.1 | -
Deoxyribose-phosphate aldolase | 2-Deoxy-D-ribose 5-phosphate -> Acetaldehyde + Glyceraldehyde 3-phosphate | cytosol | 4.1.2.4 | WP_042217719.1 | -
L-rhamnose isomerase | L-Rhamnose <-> L-Rhamnulose | cytosol | 5.3.1.14 | WP_042214655.1 | -
Rhamnulokinase | ATP + L-Rhamnulose -> ADP + H+ + L-Rhamnulose 1-phosphate | cytosol | 2.7.1.5 | WP_042214658.1 or WP_052429815.1 | -
Sucrose hydrolyzing enzyme | H2O + Sucrose -> D-Fructose + D-Glucose | cytosol | 3.2.1.48 | WP_042211630.1 or WP_042216410.1 or WP_042216412.1 or WP_081972177.1 | -
Trehalose-6-phosphate hydrolase | H2O + Alpha,alpha'-Trehalose 6-phosphate -> D-Glucose 6-phosphate + D-Glucose | cytosol | 3.2.1.93 | WP_042211183.1 or WP_042216377.1 or WP_042216902.1 | -
Uridine hydrolase | H2O + Uridine -> D-Ribose + Uracil | cytosol | 3.2.2.3 | WP_042210671.1 or WP_042217569.1 | -
Xylose isomerase | D-Xylose <-> D-Xylulose | cytosol | 5.3.1.5 | WP_042217700.1 | -
Xylulokinase | ATP + D-Xylulose -> ADP + H+ + D-Xylulose 5-phosphate | cytosol | 2.7.1.17 | WP_042217698.1 or WP_081972080.1 | -

Genes: WP_042210730.1, WP_042213517.1, WP_042218909.1, WP_042210071.1, WP_042213185.1, WP_042217490.1, WP_042216138.1, WP_099052490.1, WP_042215045.1, WP_042214060.1, WP_042217200.1, WP_042216914.1, WP_042214660.1, WP_042217954.1, WP_042219082.1, WP_099052529.1, WP_042216104.1, WP_042210915.1, WP_042219584.1, WP_042132736.1, WP_042211525.1, WP_042216119.1, WP_042218534.1, WP_042210284.1, WP_042210646.1, WP_042211144.1, WP_042211664.1, WP_042211691.1, WP_042211821.1, WP_042217762.1, WP_042219672.1, WP_081971877.1, WP_042210671.1, WP_042217569.1, WP_042216880.1, WP_042217719.1, WP_042210150.1, WP_042213689.1, WP_042216115.1, WP_042216412.1, WP_081972177.1, WP_042216067.1, WP_042211832.1, WP_042220014.1, WP_042218487.1, WP_042211491.1, WP_042218097.1, WP_042210669.1, WP_042211635.1, WP_042211641.1, WP_042213878.1, WP_081972162.1, WP_042210813.1, WP_042213215.1, WP_042215590.1, WP_042213520.1, WP_042216106.1, WP_042211566.1, WP_042217410.1, WP_042211286.1, WP_042215578.1, WP_042210984.1, WP_042211786.1, WP_042211683.1, WP_042214733.1, WP_042216210.1, WP_042217086.1, WP_052429784.1, WP_081972427.1, WP_099052459.1, WP_042219540.1, WP_042211348.1, WP_042210143.1, WP_042210787.1, WP_042211113.1, WP_042216220.1, WP_042213928.1, WP_042210408.1, WP_042211630.1, WP_042214415.1, WP_081972198.1, WP_042214481.1, WP_042216219.1, WP_042215996.1, WP_042215997.1, WP_042211220.1, WP_042212539.1, WP_042212012.1, WP_042210003.1, WP_042213541.1, WP_039294242.1, WP_042211487.1, WP_052429704.1, WP_042218101.1, WP_042215445.1, WP_042215720.1, WP_081971903.1, WP_042218538.1, WP_042218536.1, WP_042214655.1, WP_042214658.1, WP_052429815.1, WP_042214653.1, WP_042216540.1, WP_042216410.1, WP_081972161.1, WP_042211183.1, WP_042216377.1, WP_042216902.1, WP_042211046.1, WP_042135011.1, WP_042139752.1, WP_042211680.1, WP_042217117.1, WP_042217249.1, WP_042218063.1, WP_042220161.1, WP_042217700.1, WP_042217698.1, WP_081972080.1

Subsystem: Alternate Carbon Metabolism